Fructose and mannose metabolism - Luteolibacter ambystomatis
KEGG pathway lamb00051
Organism: Luteolibacter ambystomatis (Prokaryotes > Bacteria > Verrucomicrobiota > Luteolibacter)
Projected from a reference pathway through KEGG orthologs, so not all of it need apply to this organism.
Class: Metabolism > Carbohydrate metabolism

GDP-L-Fuc biosynthesis, GDP-Man => GDP-L-Fuc (module M01016, complete in this genome):
Step 1: GDP-mannose => GDP-4-dehydro-6-deoxy-D-mannose. GDP-mannose <=> GDP-4-dehydro-6-deoxy-D-mannose + H2O (R00888, EC 4.2.1.47). Catalysed by GDPmannose 4,6-dehydratase: gmd (KBB96_15400).
Step 2: GDP-4-dehydro-6-deoxy-D-mannose => GDP-L-fucose. GDP-L-fucose + NADP+ <=> GDP-4-dehydro-6-deoxy-D-mannose + NADPH + H+ (R05692, EC 1.1.1.271). Catalysed by GDP-L-fucose synthase: KBB96_15405.

GDP-Man biosynthesis, Fru-6P => GDP-Man (module M01000, partly present):
Step 1: D-Fructose 6-phosphate <=> D-Mannose 6-phosphate. D-Mannose 6-phosphate <=> D-Fructose 6-phosphate (R00772, EC 5.3.1.8). Catalysed by mannose-6-phosphate isomerase: KBB96_07815.
Step 2: D-Mannose 6-phosphate <=> D-Mannose 1-phosphate. Reaction R01818. No gene is listed for this step.
Step 3: D-Mannose 1-phosphate => GDP-mannose. GTP + D-Mannose 1-phosphate <=> Diphosphate + GDP-mannose (R00885, EC 2.7.7.13). Catalysed by mannose-1-phosphate guanylyltransferase: KBB96_18495; mannose-1-phosphate guanylyltransferase: KBB96_19125.

Further reactions:
  D-Fructose => D-Fructose 6-phosphate. ATP + D-Fructose <=> ADP + D-Fructose 6-phosphate (R00760, EC 2.7.1.4). Catalysed by fructokinase: KBB96_02505.
  D-Fructose 6-phosphate => D-Fructose 1,6-bisphosphate. ATP + D-Fructose 6-phosphate <=> ADP + D-Fructose 1,6-bisphosphate (R00756, EC 2.7.1.11). Catalysed by 6-phosphofructokinase 1: KBB96_16405; ATP-dependent phosphofructokinase / diphosphate-dependent phosphofructokinase: KBB96_03530.
  D-Fructose 1,6-bisphosphate => D-Fructose 6-phosphate. D-Fructose 1,6-bisphosphate + H2O <=> D-Fructose 6-phosphate + Orthophosphate (R00762, EC 3.1.3.11). Catalysed by fructose-1,6-bisphosphatase II: glpX (KBB96_12415).
  D-Fructose 6-phosphate <=> D-Fructose 1,6-bisphosphate. Diphosphate + D-Fructose 6-phosphate <=> Orthophosphate + D-Fructose 1,6-bisphosphate (R00764, EC 2.7.1.90). Catalysed by ATP-dependent phosphofructokinase / diphosphate-dependent phosphofructokinase: KBB96_03530.
  D-Fructose 1,6-bisphosphate <=> D-Glyceraldehyde 3-phosphate. D-Fructose 1,6-bisphosphate <=> Glycerone phosphate + D-Glyceraldehyde 3-phosphate (R01068, EC 4.1.2.13). Catalysed by fructose-bisphosphate aldolase, class II: fbaA (KBB96_10805).
  D-Fructose 1-phosphate <=> Glycerone phosphate + D-Glyceraldehyde (R02568, EC 4.1.2.13). Catalysed by fructose-bisphosphate aldolase, class II: fbaA.
  D-Fructose => D-Fructose 1-phosphate. Protein N(pi)-phospho-L-histidine + D-Fructose <=> Protein histidine + D-Fructose 1-phosphate (R03232, EC 2.7.1.202). Catalysed by fructose PTS system EIIA component: KBB96_00595.
  L-Rhamnose <=> L-Rhamnulose (R02437, EC 5.3.1.14). Catalysed by L-rhamnose isomerase: KBB96_05530.
  L-Rhamnulose => L-Rhamnulose 1-phosphate. ATP + L-Rhamnulose <=> ADP + L-Rhamnulose 1-phosphate (R03014, EC 2.7.1.5). Catalysed by rhamnulokinase: KBB96_12410.
  alpha-D-Glucose <=> D-Fructose (R00878, EC 5.3.1.5). Catalysed by xylose isomerase: xylA (KBB96_03745).
  L-Fucose <=> L-Fuculose (R03163, EC 5.3.1.25, 5.3.1.3). Catalysed by L-fucose/D-arabinose isomerase: KBB96_01985.
  L-Fuculose 1-phosphate => (S)-Lactaldehyde + Glycerone phosphate. L-Fuculose 1-phosphate <=> Glycerone phosphate + (S)-Lactaldehyde (R02262, EC 4.1.2.17). Catalysed by L-fuculose-phosphate aldolase: KBB96_07945.
  D-Allose 6-phosphate <=> D-Allulose 6-phosphate (R09030, EC 5.3.1.6). Catalysed by ribose 5-phosphate isomerase B: rpiB (KBB96_08905).
  L-Fucono-1,5-lactone => L-Fuconate. L-Fucono-1,5-lactone + H2O <=> L-Fuconate (R10689, EC 3.1.1.120). Catalysed by L-fucono-1,5-lactonase: KBB96_01390.

Modules complete in this genome:
  GDP-L-Fuc biosynthesis, GDP-Man => GDP-L-Fuc (M01016)
